Triacylglycerol degradation in Oppiella nova

Class: Glycerolipid metabolism. Proteins placed by automatic annotation (unreviewed entries).

Member: triacylglycerol lipase (EC 3.1.1.3); hormone-sensitive lipase (EC 3.1.1.79). Genes: ONB1V03_LOCUS3223 (A0A7R9LHP8)
  a triacylglycerol + H2O = a diacylglycerol + a fatty acid + H(+) [RHEA:12044]
  1-(9Z-octadecenoyl)-glycerol + H2O = glycerol + (9Z)-octadecenoate + H(+) [RHEA:38487]
  1,2,3-tri-(9Z-octadecenoyl)-glycerol + H2O = di-(9Z)-octadecenoylglycerol + (9Z)-octadecenoate + H(+) [RHEA:38575]
  1,2-di-(9Z-octadecenoyl)-glycerol + (9Z)-octadecenoate + H(+) = 1,2,3-tri-(9Z-octadecenoyl)-glycerol + H2O [RHEA:38379]
  2-(9Z-octadecenoyl)-glycerol + H2O = glycerol + (9Z)-octadecenoate + H(+) [RHEA:38491]
  2-(5Z,8Z,11Z,14Z-eicosatetraenoyl)-glycerol + H2O = glycerol + (5Z,8Z,11Z,14Z)-eicosatetraenoate + H(+) [RHEA:26132]
  2,3-di-(9Z)-octadecenoyl-sn-glycerol + H2O = 2-(9Z-octadecenoyl)-glycerol + (9Z)-octadecenoate + H(+) [RHEA:38383]
  1,2-di-(9Z-octadecenoyl)-glycerol + H2O = 2-(9Z-octadecenoyl)-glycerol + (9Z)-octadecenoate + H(+) [RHEA:38659]
  a diacylglycerol + H2O = a monoacylglycerol + a fatty acid + H(+) [RHEA:32731]
  1,3-di-(9Z-octadecenoyl)-glycerol + H2O = 1-(9Z-octadecenoyl)-glycerol + (9Z)-octadecenoate + H(+) [RHEA:39939]
  1-O-hexadecyl-2-acetyl-sn-glycerol + H2O = 1-O-hexadecyl-sn-glycerol + acetate + H(+) [RHEA:38563]
  all-trans-retinyl hexadecanoate + H2O = all-trans-retinol + hexadecanoate + H(+) [RHEA:13933]
  a monoacylglycerol + H2O = glycerol + a fatty acid + H(+) [RHEA:15245]
  cholesteryl (9Z-octadecenoate) + H2O = cholesterol + (9Z)-octadecenoate + H(+) [RHEA:33875]
  1,2-di-(9Z-octadecenoyl)-glycerol + H2O = (9Z-octadecenoyl)-glycerol + (9Z)-octadecenoate + H(+) [RHEA:38455]
  1,2-di-(9Z-octadecenoyl)-sn-glycerol + H2O = (9Z-octadecenoyl)-glycerol + (9Z)-octadecenoate + H(+) [RHEA:39935]
